L-ascorbate biosynthesis I (L-galactose pathway) in Minicystis rosea
Subsystem of Minicystis-rosea (paromita98/RECONSTRUCTION-OF-GENOME-SCALE-METABOLIC-MODEL), a genome-scale metabolic model of Minicystis rosea. It holds 6 reactions.

- GDP-mannose <-> GDP-L-galactose in the cytosol. GDPmannose 3,5-epimerase (EC 5.1.3.18), no gene assigned.
- H+ + Phosphate + GDP-L-galactose -> GDP + L-Galactose 1-phosphate in the cytosol. rxn07493 (EC 2.7.7.69), no gene assigned.
- GDP-mannose <-> GDP-L-gulose in the cytosol. rxn07487 (EC 5.1.3.18), no gene assigned.
- NAD + L-Galactose <-> H+ + NADH + L-Galactono-1,4-lactone in the cytosol. L-galactose:NAD+ 1-oxidoreductase (EC 1.1.1.316), no gene assigned.
- 2 Cytochrome c3+ + L-Galactono-1,4-lactone -> 3 H+ + 2 Cytochrome c2+ + L-Ascorbate in the cytosol. L-Galactono-1,4-lactone:ferricytochrome-c oxidoreductase (EC 1.3.2.3), no gene assigned.
- 2 Cytochrome c3+ + L-Ascorbate -> 2 H+ + 2 Cytochrome c2+ + Dehydroascorbate in the cytosol. rxn07494 (EC 1.3.2.3), no gene assigned.